Tetrahydrofolate biosynthesis in Microbacterium paludicola

Class: Cofactor biosynthesis. Proteins placed by automatic annotation (unreviewed entries).

Sub-pathway: 2-amino-4-hydroxy-6-hydroxymethyl-7,8-dihydropteridine diphosphate from 7,8-dihydroneopterin triphosphate
Step 3 of 4: dihydroneopterin aldolase (EC 4.1.2.25). Genes: folB (E4U02_06675, A0A4Y9FWM1)
  7,8-dihydroneopterin = 6-hydroxymethyl-7,8-dihydropterin + glycolaldehyde [RHEA:10540]
Step 4 of 4: 2-amino-4-hydroxy-6-hydroxymethyldihydropteridine diphosphokinase (EC 2.7.6.3). Genes: folK (E4U02_06670, A0A4Y9FVJ9)
  6-hydroxymethyl-7,8-dihydropterin + ATP = (7,8-dihydropterin-6-yl)methyl diphosphate + AMP + H(+) [RHEA:11412]

Sub-pathway: 7,8-dihydrofolate from 2-amino-4-hydroxy-6-hydroxymethyl-7,8-dihydropteridine diphosphate and 4-aminobenzoate
Step 1 of 2: dihydropteroate synthase (EC 2.5.1.15). Genes: folP (E4U02_06680, A0A4Y9FXJ7)
  (7,8-dihydropterin-6-yl)methyl diphosphate + 4-aminobenzoate = 7,8-dihydropteroate + diphosphate [RHEA:19949]

Sub-pathway: 5,6,7,8-tetrahydrofolate from 7,8-dihydrofolate
Step 1 of 1: dihydrofolate reductase (EC 1.5.1.3). Genes: E4U02_05245 (A0A4Y9FW10)
  (6S)-5,6,7,8-tetrahydrofolate + NADP(+) = 7,8-dihydrofolate + NADPH + H(+) [RHEA:15009]
